Cell wall organisation > pectin > rhamnogalacturonan II
Triticum turgidum, MapMan bin assignment (PLAZA 5.0)

Identifier: 21.3.3
Parent bin: Cell wall organisation > pectin
Child terms with annotated genes: Cell wall organisation > pectin > rhamnogalacturonan II > biosynthesis (6)

Cell wall organisation > pectin > rhamnogalacturonan II > biosynthesis (6):
TRITD1Av1G212510, TRITD2Bv1G033340, TRITD1Bv1G142550, TRITD1Bv1G200470, TRITD2Av1G025350, TRITD6Bv1G056480
